1-deoxy-D-xylulose 5-phosphate biosynthesis in Solidesulfovibrio aerotolerans

Class: Metabolic intermediate biosynthesis. Proteins placed by automatic annotation (unreviewed entries).

Sub-pathway: 1-deoxy-D-xylulose 5-phosphate from D-glyceraldehyde 3-phosphate and pyruvate
Step 1 of 1: 1-deoxy-D-xylulose-5-phosphate synthase (EC 2.2.1.7). Genes: dxs (GTA51_02800, A0A7C9IKB8)
  D-glyceraldehyde 3-phosphate + pyruvate + H(+) = 1-deoxy-D-xylulose 5-phosphate + CO2 [RHEA:12605]
